1973155.3 (emmamglass/bacterialvaginosis_interactions): Exchange and demand reactions
Organism: Gardnerella sp. DNF01162
99 reactions.

Boundary reactions, extracellular, both ways: Farnesylfarnesylgeraniol; Supraene; 3-Methyl-2-oxobutanoate; L-ala-L-gln; L-alanine-D-glutamate-meso-2,6-diaminoheptanedioate-D-alanine; L-ala-L-leu; Celloheptaose; L-met-L-ala; Tetradecenoyl-CoA; Selenite; Dethiobiotin; Acetyl-ACP; Na+; Cl-; Tetrathionate; Ca2+; Citrate; hexadecanoyl-acp; Selenocysteine; 3MOP; Catechol; fe3; Mg; Co3+; dAMP; UDP-N-acetylglucosamine; TPP; K+; Farnesyldiphosphate; L-Prolinylglycine; Oxaloacetate; Ala-Ala; FADH2; tetracosanoate; Mn2+; Sphinganine 1-phosphate; fructoselysine; Malonyl-CoA; 5-Methyltetrahydrofolate; L-ala-L-his; Sulfite; methymenaquinol 7; H+; H2O; L-Alanine; L-Arginine; L-Asparagine; L-Aspartate; L-Cysteine; L-Glutamine; L-Glutamate; Glycine; L-Histidine; L-Isoleucine; L-Leucine; L-Lysine; L-Methionine; L-Phenylalanine; L-Proline; L-Serine; L-Threonine; L-Tryptophan; L-Tyrosine; L-Valine; D-Glucose; Co2+; Fe2+; Dihydropteroate; Galactose; Phosphopantetheine; 4MOP; Quinolinate; Dephospho-CoA; Putrescine; N-Acetylputrescine; Succinate; Niacin; 4-Hydroxybutanoate; Pantoate; Prephenate; 2-Hydroxybutyrate; Phenylpropanoate; PACT; LL-2,6-Diaminopimelate; Citrulline; Cadaverine; 5-10-Methylenetetrahydrofolate; 2-Dehydropantoate; N-Acetyl-D-glucosamine1-phosphate; FAD; NH3; Sarcosine; L-Malate; Sulfate; Selenate; O2; 6-hydroxymethyl dihydropterin; N2.

Boundary reactions, cytosol, leaves the system: Biomass.